Organism: Cohnella zeiphila. Proteins placed by automatic annotation (unreviewed entries).

Member: pyridoxal 5'-phosphate synthase (glutamine hydrolyzing) (EC 4.3.3.6). Genes: pdxS (H7C18_24100, A0A7X0SPY8)
  aldehydo-D-ribose 5-phosphate + D-glyceraldehyde 3-phosphate + L-glutamine = pyridoxal 5'-phosphate + L-glutamate + phosphate + 3 H2O + H(+) [RHEA:31507]
Member: pyridoxal 5'-phosphate synthase (glutamine hydrolyzing) (EC 4.3.3.6); glutaminase (EC 3.5.1.2). Genes: pdxT (H7C18_24095, A0A7X0SPY2)
  aldehydo-D-ribose 5-phosphate + D-glyceraldehyde 3-phosphate + L-glutamine = pyridoxal 5'-phosphate + L-glutamate + phosphate + 3 H2O + H(+) [RHEA:31507]
  L-glutamine + H2O = L-glutamate + NH4(+) [RHEA:15889]

Pathway: pyridoxal 5'-phosphate biosynthesis (cofactor biosynthesis) in Cohnella zeiphila.
